Organism: Alkalicaulis satelles. Proteins placed by automatic annotation (unreviewed entries).

Member: glycine hydroxymethyltransferase (EC 2.1.2.1); D-alanine 2-hydroxymethyltransferase (EC 2.1.2.7). Genes: glyA (F1654_03595, A0A5M6ZJT6)
  (6R)-5,10-methylene-5,6,7,8-tetrahydrofolate + glycine + H2O = (6S)-5,6,7,8-tetrahydrofolate + L-serine [RHEA:15481]
  (6R)-5,10-methylene-5,6,7,8-tetrahydrofolate + D-alanine + H2O = 2-methylserine + (6S)-5,6,7,8-tetrahydrofolate [RHEA:10064]
Member: methylenetetrahydrofolate reductase (NADH) (EC 1.5.1.54); methylenetetrahydrofolate reductase [NAD(P)H] (EC 1.5.1.20). Genes: metF (F1654_04820, A0A5M6ZP05)
  (6S)-5-methyl-5,6,7,8-tetrahydrofolate + NAD(+) = (6R)-5,10-methylene-5,6,7,8-tetrahydrofolate + NADH + H(+) [RHEA:19821]
Member: methenyltetrahydrofolate cyclohydrolase (EC 3.5.4.9); methylenetetrahydrofolate dehydrogenase (NADP(+)) (EC 1.5.1.5). Genes: folD (F1654_06475, A0A5M6ZJM1)
  (6R)-5,10-methenyltetrahydrofolate + H2O = (6R)-10-formyltetrahydrofolate + H(+) [RHEA:23700]
  (6R)-5,10-methylene-5,6,7,8-tetrahydrofolate + NADP(+) = (6R)-5,10-methenyltetrahydrofolate + NADPH [RHEA:22812]

Pathway: tetrahydrofolate interconversion (one-carbon metabolism) in Alkalicaulis satelles.
